Organism: Solanum lycopersicum
Source: MapMan bin assignment (MapMan store resource 539)

Plastocyanin copper-protein (1):
- PETE (plastocyanin, chloroplastic)

Cytochrome hemoprotein (1):
LOC101255756

MapMan bin: Photosynthesis > photophosphorylation > Cytb6/f to PS-I electron carriers
Identifier: 1.1.3
Parent bin: Photosynthesis > photophosphorylation
Child terms with annotated genes: Photosynthesis > photophosphorylation > Cytb6/f to PS-I electron carriers > plastocyanin copper-protein (PetE) (1); Photosynthesis > photophosphorylation > Cytb6/f to PS-I electron carriers > cytochrome hemoprotein (Cytc6a) (1)
